Carbohydrate-active enzymes of one genome, by CAZy family (locus or protein name [GenBank protein]).
Glycoside Hydrolases (GH) in 28 proteins; GlycosylTransferases (GT) in 40 proteins; Carbohydrate Esterases (CE) in 11 proteins; Auxiliary Activitys (AA) in 2 proteins; Carbohydrate-Binding Modules (CBM) in 11 proteins

GH4
  FPL02_28220 (CelF) [QHH87200.1]
GH13
  FPL02_04605 [QHH83214.1]
  FPL02_21990 (MalL) [QHH86136.1]
  FPL02_05745 (TreC) [QHH83406.1]
GH18
  FPL02_20410 [QHH85853.1]
GH18+CBM2
  FPL02_04685 [QHH83228.1]
GH18+CE4+GT2
  FPL02_18975 [QHH87381.1]
GH23
  FPL02_00060 [QHH82471.1]
  FPL02_11140 [QHH84310.1]
GH25
  FPL02_16110 [QHH85130.1]
GH32
  FPL02_00590 [QHH82547.1]
GH73
  FPL02_11650 [QHH84399.1]
GH78
  FPL02_13600 [QHH84719.1]
GH95+CBM51
  FPL02_17745 [QHH85405.1]
GH101
  FPL02_12535 [QHH84546.1]
GH112
  FPL02_12500 (GnpA) [QHH84542.1]
GH126
  FPL02_28315 [QHH87216.1]
GH170
  FPL02_06840 [QHH83575.1]
  FPL02_06660 [QHH83545.1]
  FPL02_06690 [QHH83551.1]
GHnc
  FPL02_02210 [QHH82835.1]
  FPL02_18190 (fragment) [QHH85472.1]
  FPL02_12365 [QHH84521.1]
GT1
  FPL02_12925 [QHH84611.1]
  FPL02_28535 [QHH87260.1]
  FPL02_15295 [QHH85006.1]
  FPL02_15985 [QHH85108.1]
  FPL02_28540 (fragment) [QHH87261.1]
GT2
  FPL02_02095 [QHH82814.1]
  FPL02_02110 [QHH82817.1]
  FPL02_04560 [QHH83205.1]
  FPL02_28390 [QHH87231.1]
  FPL02_28525 [QHH87258.1]
  FPL02_18990 [QHH85612.1]
  FPL02_08950 [QHH83932.1]
  FPL02_00270 (SunS) (fragment) [QHH82500.1]
  FPL02_08970 [QHH83935.1]
GT2+GT2
  FPL02_04975 [QHH87305.1]
  FPL02_04990 [QHH83284.1]
GT4
  FPL02_02230 [QHH82839.1]
  FPL02_25855 [QHH86802.1]
  FPL02_02065 [QHH87293.1]
  FPL02_10540 (BshA) [QHH84205.1]
GT4+GT2
  FPL02_04100 [QHH83130.1]
GT5
  FPL02_26425 (GlgA) [QHH86906.1]
GT26
  FPL02_16370 [QHH85177.1]
  FPL02_02060 [QHH82809.1]
GT28
  FPL02_20560 [QHH85878.1]
  FPL02_21440 (MurG) [QHH86039.1]
  FPL02_23265 (MurG) [QHH86352.1]
GT35
  FPL02_26420 (GlgP) [QHH86905.1]
GT51
  FPL02_05320 [QHH83330.1]
  FPL02_10120 [QHH84136.1]
  FPL02_14070 [QHH84798.1]
  FPL02_01835 [QHH82765.1]
  FPL02_10610 [QHH84218.1]
GT119
  FPL02_21445 (SpovE) [QHH86040.1]
  FPL02_21645 [QHH86071.1]
  FPL02_22770 [QHH86270.1]
  FPL02_08945 [QHH83931.1]
GTnc
  FPL02_28530 (fragment) [QHH87259.1]
CE4
  FPL02_12325 [QHH84514.1]
  FPL02_20910 [QHH85941.1]
  FPL02_16720 [QHH85233.1]
  FPL02_12380 [QHH84523.1]
  FPL02_03315 (PdaB) [QHH83015.1]
  FPL02_04885 (PdaA) [QHH83264.1]
  FPL02_28195 [QHH87195.1]
  FPL02_11740 [QHH84414.1]
CE9
  FPL02_22205 (NagA) [QHH87395.1]
CE14
  FPL02_10535 (Bshb1) [QHH84204.1]
AA10
  FPL02_00850 [QHH82589.1]
  FPL02_16140 [QHH85135.1]
CBM34+GH13
  FPL02_21985 [QHH86135.1]
CBM41+CBM48+GH13
  FPL02_15690 (PulA) [QHH87358.1]
CBM48+GH13
  FPL02_26440 (GlgB) [QHH86909.1]
CBM50
  FPL02_24285 (SpoviD) [QHH86530.1]
CBM50+CBM50
  FPL02_20635 [QHH85890.1]
CBM50+CBM50+GH18
  FPL02_19815 [QHH85753.1]
CBM68+CBM48+GH13
  FPL02_25515 (PulA) [QHH86748.1]

Together, these records describe Bacillus paranthracis NCCP 15910.